Organism: Chenopodium quinoa
Source: MapMan bin assignment (MapMan store resource 546)

Genes assigned to this bin (2):
- aur62011424-ra
- aur62016636-ra

MapMan bin: RNA processing > organelle machinery > pre-RNA splicing > plastidial RNA splicing > splicing factor (OTP51)
Identifier: 16.6.1.1.2
Parent bin: RNA processing > organelle machinery > pre-RNA splicing > plastidial RNA splicing
